# Viral life cycle - HIV-1 - Winslowiella toletana
KEGG pathway eto03250
Organism: Winslowiella toletana (Prokaryotes > Bacteria > Enterobacteria > Winslowiella)
The steps and any description are KEGG's general ones. This genome's genes are matched to them by orthology.
Class: Genetic Information Processing > Information processing in viruses

## Genes
ppiA (RIN69_01715): peptidylprolyl isomerase A [K03767; EC 5.2.1.8]
